Organism: Aeoliella mucimassa. Proteins placed by automatic annotation (unreviewed entries).

Sub-pathway: protein N(6)-(lipoyl)lysine from octanoyl-[acyl-carrier-protein]
Step 2 of 2: lipoyl synthase (EC 2.8.1.8). Genes: lipA (Pan181_33530, A0A518AQY6)
  [[Fe-S] cluster scaffold protein carrying a second [4Fe-4S](2+) cluster] + N(6)-octanoyl-L-lysyl-[protein] + 2 oxidized [2Fe-2S]-[ferredoxin] + 2 S-adenosyl-L-methionine + 4 H(+) = [[Fe-S] cluster scaffold protein] + N(6)-[(R)-dihydrolipoyl]-L-lysyl-[protein] + 4 Fe(3+) + 2 hydrogen sulfide + 2 5'-deoxyadenosine + 2 L-methionine + 2 reduced [2Fe-2S]-[ferredoxin] [RHEA:16585]

Pathway: protein lipoylation via endogenous pathway (protein modification) in Aeoliella mucimassa.
